MapMan bin: Multi-process regulation > Rop-GTPase regulatory system > guanine nucleotide dissociation inhibitor (RopGDI)
Species: Digitaria exilis
Database: MapMan bin assignment (PLAZA 5.0)
Identifier: 27.4.4
Parent bin: Multi-process regulation > Rop-GTPase regulatory system

Genes assigned to this bin (10):
- Dexi3A01G0014290
- Dexi1B01G0024430
- Dexi4A01G0012650
- Dexi3B01G0028210
- Dexi1A01G0025550
- Dexi3A01G0027270
- Dexi3A01G0027260
- Dexi3B01G0028220
- Dexi3B01G0014500
- Dexi4B01G0012740
